Biotin biosynthesis in Flexistipes sinusarabici DSM 4947

Genome GCF_000218625.1 (Deferribacterota); 6 of 8 orthologous groups present.

- UbiE, Ubiquinone/menaquinone biosynthesis C-methylase UbiE/MenG (COG2226): FLEXSI_RS03040 (WP_244403775.1, 249 aa), FLEXSI_RS03940 (WP_013885951.1, 249 aa), FLEXSI_RS09025 (WP_052297448.1, 245 aa), FLEXSI_RS10400 (WP_013887124.1, 253 aa), FLEXSI_RS10765 (WP_013887185.1, 237 aa), FLEXSI_RS11850 (WP_013887374.1, 226 aa)
- BioF, 7-keto-8-aminopelargonate synthetase (COG0156; EC 2.3.1.47): FLEXSI_RS03030 (WP_013885792.1, 381 aa), FLEXSI_RS03930 (WP_013885949.1, 383 aa)
- BioA, Adenosylmethionine-8-amino-7-oxononanoate aminotransferase (COG0161; EC 2.6.1.62): FLEXSI_RS03015 (WP_013885789.1, 430 aa), FLEXSI_RS03915 (WP_013885946.1, 430 aa)
- BioD, Dethiobiotin synthetase (COG0132; EC 6.3.3.3): FLEXSI_RS03020 (WP_013885790.1, 212 aa), FLEXSI_RS03920 (WP_013885947.1, 212 aa)
- BioB, Biotin synthase (COG0502; EC 2.8.1.6): FLEXSI_RS03025 (WP_013885791.1, 319 aa), FLEXSI_RS03925 (WP_013885948.1, 319 aa)
- BirA2, Biotin-protein ligase (COG0340; EC 6.3.4.15): FLEXSI_RS03010 (WP_013885788.1, 251 aa), FLEXSI_RS03905 (WP_013885945.1, 251 aa), FLEXSI_RS08480 (WP_013886790.1, 253 aa)
Not found in this genome: CypX (COG2124), BioW (COG1424)
